1,6-anhydro-N-acetylmuramate degradation in Amycolatopsis keratiniphila

Class: Amino-sugar metabolism. Proteins placed by automatic annotation (unreviewed entries).

Member: anhydro-N-acetylmuramic acid kinase (EC 2.7.1.170). Genes: anmK (AORI_5971, R4SYY4)
  1,6-anhydro-N-acetyl-beta-muramate + ATP + H2O = N-acetyl-D-muramate 6-phosphate + ADP + H(+) [RHEA:24952]
